Fatty acid biosynthesis - Oncorhynchus masou masou (cherry salmon)
KEGG pathway omm00061
Organism: Oncorhynchus masou masou (cherry salmon) (Eukaryotes > Animals > Fishes > other Teleostei)
Projected from a reference pathway through KEGG orthologs, so not all of it need apply to this organism.
Class: Metabolism > Lipid metabolism

## Fatty acid biosynthesis, elongation (module M00083, complete in this genome)
(1) Acetyl-[acyl-carrier protein] + Malonyl-[acyl-carrier protein] => Acetoacetyl-[acp]. Acetyl-[acyl-carrier protein] + Malonyl-[acyl-carrier protein] <=> Acetoacetyl-[acp] + CO2 + Acyl-carrier protein (R04355, EC 2.3.1.179, 2.3.1.85). Catalysed by fatty acid synthase, animal type: 135511930, fasn (135523613); 3-oxoacyl-[acyl-carrier-protein] synthase II: oxsm (135552032).
(2) Acetoacetyl-[acp] <=> (3R)-3-Hydroxybutanoyl-[acyl-carrier protein]. (3R)-3-Hydroxybutanoyl-[acyl-carrier protein] + NADP+ <=> Acetoacetyl-[acp] + NADPH + H+ (R04533, EC 2.3.1.85, 1.1.1.-). Catalysed by fatty acid synthase, animal type: 135511930, fasn; carbonyl reductase 4 / 3-oxoacyl-[acyl-carrier protein] reductase beta subunit: 135556327.
(3) (3R)-3-Hydroxybutanoyl-[acyl-carrier protein] <=> But-2-enoyl-[acyl-carrier protein]. (3R)-3-Hydroxybutanoyl-[acyl-carrier protein] <=> But-2-enoyl-[acyl-carrier protein] + H2O (R04428, EC 2.3.1.85, 4.2.1.-). Catalysed by fatty acid synthase, animal type: 135511930, fasn; 3-hydroxyacyl-thioester dehydratase, animal type: 135541283.
(4) But-2-enoyl-[acyl-carrier protein] <=> Butyryl-[acp]. Butyryl-[acp] + NADP+ <=> But-2-enoyl-[acyl-carrier protein] + NADPH + H+ (R04430, EC 2.3.1.85, 1.3.1.-). Catalysed by fatty acid synthase, animal type: 135511930, fasn; mitochondrial enoyl-[acyl-carrier protein] reductase / trans-2-enoyl-CoA reductase: 135522419, 135557541.
(5) Butyryl-[acp] + Malonyl-[acyl-carrier protein] => 3-Oxohexanoyl-[acp]. Butyryl-[acp] + Malonyl-[acyl-carrier protein] <=> 3-Oxohexanoyl-[acp] + CO2 + Acyl-carrier protein (R04952, EC 2.3.1.179, 2.3.1.85). Catalysed by fatty acid synthase, animal type: 135511930, fasn; 3-oxoacyl-[acyl-carrier-protein] synthase II: oxsm.
(6) 3-Oxohexanoyl-[acp] <=> (3R)-3-Hydroxyhexanoyl-[acyl-carrier protein]. (3R)-3-Hydroxyhexanoyl-[acyl-carrier protein] + NADP+ <=> 3-Oxohexanoyl-[acp] + NADPH + H+ (R04953, EC 2.3.1.85, 1.1.1.-). Catalysed by fatty acid synthase, animal type: 135511930, fasn; carbonyl reductase 4 / 3-oxoacyl-[acyl-carrier protein] reductase beta subunit: 135556327.
(7) (3R)-3-Hydroxyhexanoyl-[acyl-carrier protein] <=> trans-Hex-2-enoyl-[acp]. (3R)-3-Hydroxyhexanoyl-[acyl-carrier protein] <=> trans-Hex-2-enoyl-[acp] + H2O (R04954, EC 2.3.1.85, 4.2.1.-). Catalysed by fatty acid synthase, animal type: 135511930, fasn; 3-hydroxyacyl-thioester dehydratase, animal type: 135541283.
(8) trans-Hex-2-enoyl-[acp] <=> Hexanoyl-[acp]. Hexanoyl-[acp] + NADP+ <=> trans-Hex-2-enoyl-[acp] + NADPH + H+ (R04956, EC 2.3.1.85, 1.3.1.-). Catalysed by fatty acid synthase, animal type: 135511930, fasn; mitochondrial enoyl-[acyl-carrier protein] reductase / trans-2-enoyl-CoA reductase: 135522419, 135557541.
(9) Hexanoyl-[acp] + Malonyl-[acyl-carrier protein] => 3-Oxooctanoyl-[acp]. Hexanoyl-[acp] + Malonyl-[acyl-carrier protein] <=> 3-Oxooctanoyl-[acp] + CO2 + Acyl-carrier protein (R04957, EC 2.3.1.179, 2.3.1.85). Catalysed by fatty acid synthase, animal type: 135511930, fasn; 3-oxoacyl-[acyl-carrier-protein] synthase II: oxsm.
(10) 3-Oxooctanoyl-[acp] <=> (3R)-3-Hydroxyoctanoyl-[acyl-carrier protein]. (3R)-3-Hydroxyoctanoyl-[acyl-carrier protein] + NADP+ <=> 3-Oxooctanoyl-[acp] + NADPH + H+ (R04536, EC 2.3.1.85, 1.1.1.-). Catalysed by fatty acid synthase, animal type: 135511930, fasn; carbonyl reductase 4 / 3-oxoacyl-[acyl-carrier protein] reductase beta subunit: 135556327.
(11) (3R)-3-Hydroxyoctanoyl-[acyl-carrier protein] <=> trans-Oct-2-enoyl-[acp]. (3R)-3-Hydroxyoctanoyl-[acyl-carrier protein] <=> trans-Oct-2-enoyl-[acp] + H2O (R04537, EC 2.3.1.85, 4.2.1.-). Catalysed by fatty acid synthase, animal type: 135511930, fasn; 3-hydroxyacyl-thioester dehydratase, animal type: 135541283.
(12) trans-Oct-2-enoyl-[acp] <=> Octanoyl-[acp]. Octanoyl-[acp] + NADP+ <=> trans-Oct-2-enoyl-[acp] + NADPH + H+ (R04959, EC 2.3.1.85, 1.3.1.-). Catalysed by fatty acid synthase, animal type: 135511930, fasn; mitochondrial enoyl-[acyl-carrier protein] reductase / trans-2-enoyl-CoA reductase: 135522419, 135557541.
(13) Octanoyl-[acp] + Malonyl-[acyl-carrier protein] => 3-Oxodecanoyl-[acp]. Octanoyl-[acp] + Malonyl-[acyl-carrier protein] <=> 3-Oxodecanoyl-[acp] + CO2 + Acyl-carrier protein (R04960, EC 2.3.1.179, 2.3.1.85). Catalysed by fatty acid synthase, animal type: 135511930, fasn; 3-oxoacyl-[acyl-carrier-protein] synthase II: oxsm.
(14) 3-Oxodecanoyl-[acp] <=> (3R)-3-Hydroxydecanoyl-[acyl-carrier protein]. (3R)-3-Hydroxydecanoyl-[acyl-carrier protein] + NADP+ <=> 3-Oxodecanoyl-[acp] + NADPH (R04534, EC 2.3.1.85, 1.1.1.-). Catalysed by fatty acid synthase, animal type: 135511930, fasn; carbonyl reductase 4 / 3-oxoacyl-[acyl-carrier protein] reductase beta subunit: 135556327.
(15) (3R)-3-Hydroxydecanoyl-[acyl-carrier protein] <=> trans-Dec-2-enoyl-[acp]. (3R)-3-Hydroxydecanoyl-[acyl-carrier protein] <=> trans-Dec-2-enoyl-[acp] + H2O (R04535, EC 2.3.1.85, 4.2.1.-). Catalysed by fatty acid synthase, animal type: 135511930, fasn; 3-hydroxyacyl-thioester dehydratase, animal type: 135541283.
(16) trans-Dec-2-enoyl-[acp] <=> Decanoyl-[acp]. Decanoyl-[acp] + NADP+ <=> trans-Dec-2-enoyl-[acp] + NADPH + H+ (R04962, EC 2.3.1.85, 1.3.1.-). Catalysed by fatty acid synthase, animal type: 135511930, fasn; mitochondrial enoyl-[acyl-carrier protein] reductase / trans-2-enoyl-CoA reductase: 135522419, 135557541.
(17) Decanoyl-[acp] + Malonyl-[acyl-carrier protein] => 3-Oxododecanoyl-[acp]. Decanoyl-[acp] + Malonyl-[acyl-carrier protein] <=> 3-Oxododecanoyl-[acp] + CO2 + Acyl-carrier protein (R04963, EC 2.3.1.179, 2.3.1.85). Catalysed by fatty acid synthase, animal type: 135511930, fasn; 3-oxoacyl-[acyl-carrier-protein] synthase II: oxsm.
(18) 3-Oxododecanoyl-[acp] <=> (3R)-3-Hydroxydodecanoyl-[acyl-carrier protein]. (3R)-3-Hydroxydodecanoyl-[acyl-carrier protein] + NADP+ <=> 3-Oxododecanoyl-[acp] + NADPH + H+ (R04964, EC 2.3.1.85, 1.1.1.-). Catalysed by fatty acid synthase, animal type: 135511930, fasn; carbonyl reductase 4 / 3-oxoacyl-[acyl-carrier protein] reductase beta subunit: 135556327.
(19) (3R)-3-Hydroxydodecanoyl-[acyl-carrier protein] <=> trans-Dodec-2-enoyl-[acp]. (3R)-3-Hydroxydodecanoyl-[acyl-carrier protein] <=> trans-Dodec-2-enoyl-[acp] + H2O (R04965, EC 2.3.1.85, 4.2.1.-). Catalysed by fatty acid synthase, animal type: 135511930, fasn; 3-hydroxyacyl-thioester dehydratase, animal type: 135541283.
(20) trans-Dodec-2-enoyl-[acp] <=> Dodecanoyl-[acyl-carrier protein]. Dodecanoyl-[acyl-carrier protein] + NADP+ <=> trans-Dodec-2-enoyl-[acp] + NADPH + H+ (R04725, EC 2.3.1.85, 1.3.1.-). Catalysed by fatty acid synthase, animal type: 135511930, fasn; mitochondrial enoyl-[acyl-carrier protein] reductase / trans-2-enoyl-CoA reductase: 135522419, 135557541.
(21) Dodecanoyl-[acyl-carrier protein] + Malonyl-[acyl-carrier protein] => 3-Oxotetradecanoyl-[acp]. Dodecanoyl-[acyl-carrier protein] + Malonyl-[acyl-carrier protein] <=> 3-Oxotetradecanoyl-[acp] + CO2 + Acyl-carrier protein (R04726, EC 2.3.1.179, 2.3.1.85). Catalysed by fatty acid synthase, animal type: 135511930, fasn; 3-oxoacyl-[acyl-carrier-protein] synthase II: oxsm.
(22) 3-Oxotetradecanoyl-[acp] <=> (3R)-3-Hydroxytetradecanoyl-[acyl-carrier protein]. (3R)-3-Hydroxytetradecanoyl-[acyl-carrier protein] + NADP+ <=> 3-Oxotetradecanoyl-[acp] + NADPH + H+ (R04566, EC 2.3.1.85, 1.1.1.-). Catalysed by fatty acid synthase, animal type: 135511930, fasn; carbonyl reductase 4 / 3-oxoacyl-[acyl-carrier protein] reductase beta subunit: 135556327.
(23) (3R)-3-Hydroxytetradecanoyl-[acyl-carrier protein] <=> trans-Tetradec-2-enoyl-[acp]. (3R)-3-Hydroxytetradecanoyl-[acyl-carrier protein] <=> trans-Tetradec-2-enoyl-[acp] + H2O (R04568, EC 2.3.1.85, 4.2.1.-). Catalysed by fatty acid synthase, animal type: 135511930, fasn; 3-hydroxyacyl-thioester dehydratase, animal type: 135541283.
(24) trans-Tetradec-2-enoyl-[acp] <=> Tetradecanoyl-[acp]. Tetradecanoyl-[acp] + NADP+ <=> trans-Tetradec-2-enoyl-[acp] + NADPH + H+ (R04967, EC 2.3.1.85, 1.3.1.-). Catalysed by fatty acid synthase, animal type: 135511930, fasn; mitochondrial enoyl-[acyl-carrier protein] reductase / trans-2-enoyl-CoA reductase: 135522419, 135557541.
(25) Tetradecanoyl-[acp] + Malonyl-[acyl-carrier protein] => 3-Oxohexadecanoyl-[acp]. Tetradecanoyl-[acp] + Malonyl-[acyl-carrier protein] <=> 3-Oxohexadecanoyl-[acp] + CO2 + Acyl-carrier protein (R04968, EC 2.3.1.179, 2.3.1.85). Catalysed by fatty acid synthase, animal type: 135511930, fasn; 3-oxoacyl-[acyl-carrier-protein] synthase II: oxsm.
(26) 3-Oxohexadecanoyl-[acp] <=> (3R)-3-Hydroxypalmitoyl-[acyl-carrier protein]. (3R)-3-Hydroxypalmitoyl-[acyl-carrier protein] + NADP+ <=> 3-Oxohexadecanoyl-[acp] + NADPH + H+ (R04543, EC 2.3.1.85, 1.1.1.-). Catalysed by fatty acid synthase, animal type: 135511930, fasn; carbonyl reductase 4 / 3-oxoacyl-[acyl-carrier protein] reductase beta subunit: 135556327.
(27) (3R)-3-Hydroxypalmitoyl-[acyl-carrier protein] <=> trans-Hexadec-2-enoyl-[acp]. (3R)-3-Hydroxypalmitoyl-[acyl-carrier protein] <=> trans-Hexadec-2-enoyl-[acp] + H2O (R04544, EC 2.3.1.85, 4.2.1.-). Catalysed by fatty acid synthase, animal type: 135511930, fasn; 3-hydroxyacyl-thioester dehydratase, animal type: 135541283.
(28) trans-Hexadec-2-enoyl-[acp] <=> Hexadecanoyl-[acp]. Hexadecanoyl-[acp] + NADP+ <=> trans-Hexadec-2-enoyl-[acp] + NADPH + H+ (R04970, EC 2.3.1.85, 1.3.1.-). Catalysed by fatty acid synthase, animal type: 135511930, fasn; mitochondrial enoyl-[acyl-carrier protein] reductase / trans-2-enoyl-CoA reductase: 135522419, 135557541.

## Fatty acid biosynthesis, initiation (module M00082, complete in this genome)
(1) Acetyl-CoA <=> Malonyl-CoA. ATP + Acetyl-CoA + HCO3- <=> ADP + Orthophosphate + Malonyl-CoA (R00742, EC 6.4.1.2). Catalysed by acetyl-CoA carboxylase / biotin carboxylase 2: 135514354, 135524912; acetyl-CoA carboxylase / biotin carboxylase 1: 135548379, 135550483.
(2) Malonyl-CoA => Malonyl-[acyl-carrier protein]. Malonyl-CoA + Acyl-carrier protein <=> CoA + Malonyl-[acyl-carrier protein] (R01626, EC 2.3.1.39, 2.3.1.85). Catalysed by [acyl-carrier-protein] S-malonyltransferase: mcat (135515726); fatty acid synthase, animal type: 135511930, fasn.
(3) From the substrate of step 1: Acetyl-CoA => Acetyl-[acyl-carrier protein]. Acetyl-CoA + Acyl-carrier protein <=> CoA + Acetyl-[acyl-carrier protein] (R01624, EC 2.3.1.85). Catalysed by fatty acid synthase, animal type: 135511930, fasn.
(4) Acetyl-[acyl-carrier protein] + Malonyl-[acyl-carrier protein] => Acetoacetyl-[acp]. Reaction R04355 (135511930, fasn, oxsm), as in step 1 of module M00083.

## Further reactions
- Hexadecanoic acid => Palmitoyl-CoA. ATP + Hexadecanoic acid + CoA <=> AMP + Palmitoyl-CoA + Diphosphate (R01280, EC 6.2.1.3). Catalysed by long-chain-fatty-acid---CoA ligase: acsl5 (135504800), acsl1a (135506655), 135507825, acsl2 (135514122), 135514883, 135526677, 135541370, 135545642, 135548485, 135548826, 135550588, 135550954, 135553099, 135558637; long-chain-fatty-acid---CoA ligase: acsbg2 (135512846), 135514287, 135536515, 135556461.
- Acyl-[acyl-carrier protein] + Malonyl-[acyl-carrier protein] => 3-Oxoacyl-[acyl-carrier protein]. Acyl-[acyl-carrier protein] + Malonyl-[acyl-carrier protein] <=> 3-Oxoacyl-[acyl-carrier protein] + CO2 + Acyl-carrier protein (R02768, EC 2.3.1.179). Catalysed by 3-oxoacyl-[acyl-carrier-protein] synthase II: oxsm.
- 3-Oxoacyl-[acyl-carrier protein] <=> (3R)-3-Hydroxyacyl-[acyl-carrier protein]. (3R)-3-Hydroxyacyl-[acyl-carrier protein] + NADP+ <=> 3-Oxoacyl-[acyl-carrier protein] + NADPH + H+ (R02767, EC 1.1.1.-). Catalysed by carbonyl reductase 4 / 3-oxoacyl-[acyl-carrier protein] reductase beta subunit: 135556327.
- (3R)-3-Hydroxyacyl-[acyl-carrier protein] <=> trans-2,3-Dehydroacyl-[acyl-carrier protein]. (3R)-3-Hydroxyacyl-[acyl-carrier protein] <=> trans-2,3-Dehydroacyl-[acyl-carrier protein] + H2O (R10208, EC 4.2.1.-). Catalysed by 3-hydroxyacyl-thioester dehydratase, animal type: 135541283.
- trans-2,3-Dehydroacyl-[acyl-carrier protein] <=> Acyl-[acyl-carrier protein]. Acyl-[acyl-carrier protein] + NADP+ <=> trans-2,3-Dehydroacyl-[acyl-carrier protein] + NADPH + H+ (R01404, EC 1.3.1.-). Catalysed by fatty acid synthase, animal type: 135511930, fasn; mitochondrial enoyl-[acyl-carrier protein] reductase / trans-2-enoyl-CoA reductase: 135522419, 135557541.
- Hexadecanoyl-[acp] + Malonyl-[acyl-carrier protein] => 3-Oxostearoyl-[acp]. Hexadecanoyl-[acp] + Malonyl-[acyl-carrier protein] <=> 3-Oxostearoyl-[acp] + Acyl-carrier protein + CO2 (R07762, EC 2.3.1.179). Catalysed by 3-oxoacyl-[acyl-carrier-protein] synthase II: oxsm.
- Octanoyl-[acp] => Octanoic acid. Octanoyl-[acp] + H2O <=> Acyl-carrier protein + Octanoic acid (R08157, EC 3.1.2.21). Catalysed by medium-chain acyl-[acyl-carrier-protein] hydrolase: olah (135552351).
- Decanoyl-[acp] => Decanoic acid. Decanoyl-[acp] + H2O <=> Acyl-carrier protein + Decanoic acid (R08158, EC 3.1.2.21). Catalysed by medium-chain acyl-[acyl-carrier-protein] hydrolase: olah.
- Dodecanoyl-[acyl-carrier protein] => Dodecanoic acid. Dodecanoyl-[acyl-carrier protein] + H2O <=> Acyl-carrier protein + Dodecanoic acid (R04014, EC 3.1.2.21). Catalysed by medium-chain acyl-[acyl-carrier-protein] hydrolase: olah.
- Tetradecanoyl-[acp] => Tetradecanoic acid. Tetradecanoyl-[acp] + H2O <=> Acyl-carrier protein + Tetradecanoic acid (R08159, EC 3.1.2.14). Catalysed by fatty acid synthase, animal type: 135511930, fasn.
- Hexadecanoyl-[acp] => Hexadecanoic acid. Hexadecanoyl-[acp] + H2O <=> Acyl-carrier protein + Hexadecanoic acid (R01706, EC 2.3.1.85). Catalysed by fatty acid synthase, animal type: 135511930, fasn.
- Malonyl-CoA + Acetyl-CoA => Long-chain fatty acid. Acetyl-CoA + n Malonyl-CoA + 2n NADPH + 2n H+ <=> Long-chain fatty acid + n CO2 + 2n NADP+ + (n+1) CoA + n H2O (R05188, EC 2.3.1.85). Catalysed by fatty acid synthase, animal type: 135511930, fasn.
- Long-chain fatty acid => Long-chain acyl-CoA. ATP + Long-chain fatty acid + CoA <=> AMP + Diphosphate + Long-chain acyl-CoA (R00390, EC 6.2.1.3). Catalysed by long-chain-fatty-acid---CoA ligase: acsl5, acsl1a, 135507825, acsl2, 135514883, 135526677, 135541370, 135545642, 135548485, 135548826, 135550588, 135550954, 135553099, 135558637; long-chain-fatty-acid---CoA ligase: acsbg2, 135514287, 135536515, 135556461.
- Malonate => Malonyl-CoA. ATP + Malonate + CoA <=> AMP + Diphosphate + Malonyl-CoA (R12300, EC 6.2.1.76, 6.2.1.-). Catalysed by malonyl-CoA/methylmalonyl-CoA synthetase: acsf3 (135504524).
- Long-chain acyl-[acyl-carrier protein] => Long-chain fatty acid. Long-chain acyl-[acyl-carrier protein] + H2O <=> Acyl-carrier protein + Long-chain fatty acid (R12329, EC 3.1.2.21). Catalysed by medium-chain acyl-[acyl-carrier-protein] hydrolase: olah.

## Other genes on the map
- hsd17b8 (135549966): (RefSeq) estradiol 17-beta-dehydrogenase 8 [K13370; EC 1.1.1.62, 1.1.1.239]

## Modules complete in this genome
- beta-Oxidation, acyl-CoA synthesis (M00086)
- Fatty acid biosynthesis, initiation (M00082)
- Fatty acid biosynthesis, elongation (M00083)
